L-proline biosynthesis in Tardiphaga robiniae

Class: Amino-acid biosynthesis. Proteins placed by automatic annotation (unreviewed entries).

Sub-pathway: L-glutamate 5-semialdehyde from L-glutamate
Step 1 of 2: glutamate 5-kinase (EC 2.7.2.11). Genes: proB (A4A58_17100, A0A161QY57)
  L-glutamate + ATP = L-glutamyl 5-phosphate + ADP [RHEA:14877]
Step 2 of 2: glutamate-5-semialdehyde dehydrogenase (EC 1.2.1.41). Genes: proA (A4A58_04590, A0A164B2X1)
  L-glutamate 5-semialdehyde + phosphate + NADP(+) = L-glutamyl 5-phosphate + NADPH + H(+) [RHEA:19541]

Sub-pathway: L-proline from L-glutamate 5-semialdehyde
Step 1 of 1: pyrroline-5-carboxylate reductase (EC 1.5.1.2). Genes: proC (A4A58_23495, A0A164A1H9)
  L-proline + NADP(+) = (S)-1-pyrroline-5-carboxylate + NADPH + 2 H(+) [RHEA:14109]
  L-proline + NAD(+) = (S)-1-pyrroline-5-carboxylate + NADH + 2 H(+) [RHEA:14105]

Not placed at a step:
Other members. Genes: rocD (A4A58_10520, A0A163YQZ4)
